Organism: Tripterygium wilfordii
Source: MapMan bin assignment (PLAZA 5.0)

Genes assigned to this bin (1):
- TWI31G1382

MapMan bin: Vesicle trafficking > endocytic trafficking > ubiquitylated cargo adaptation > cargo deubiquitination > deubiquitinase recruiting protein (BRO1)
Identifier: 22.4.3.2.2
Parent bin: Vesicle trafficking > endocytic trafficking > ubiquitylated cargo adaptation > cargo deubiquitination
